Organism: Brevibacillus antibioticus. Proteins placed by automatic annotation (unreviewed entries).

Sub-pathway: 4-methyl-5-(2-phosphoethyl)-thiazole from 5-(2-hydroxyethyl)-4-methylthiazole
Step 1 of 1: hydroxyethylthiazole kinase (EC 2.7.1.50). Genes: thiM (E8L90_03660, A0A4U2Y2H3)
  5-(2-hydroxyethyl)-4-methylthiazole + ATP = 4-methyl-5-(2-phosphooxyethyl)-thiazole + ADP + H(+) [RHEA:24212]

Sub-pathway: thiamine phosphate from 4-amino-2-methyl-5-diphosphomethylpyrimidine and 4-methyl-5-(2-phosphoethyl)-thiazole
Step 1 of 1: thiamine phosphate synthase (EC 2.5.1.3). Genes: thiE (E8L90_07145, A0A4U2Y417)
  2-[(2R,5Z)-2-carboxy-4-methylthiazol-5(2H)-ylidene]ethyl phosphate + 4-amino-2-methyl-5-(diphosphooxymethyl)pyrimidine + 2 H(+) = thiamine phosphate + CO2 + diphosphate [RHEA:47844]
  2-(2-carboxy-4-methylthiazol-5-yl)ethyl phosphate + 4-amino-2-methyl-5-(diphosphooxymethyl)pyrimidine + 2 H(+) = thiamine phosphate + CO2 + diphosphate [RHEA:47848]
  4-methyl-5-(2-phosphooxyethyl)-thiazole + 4-amino-2-methyl-5-(diphosphooxymethyl)pyrimidine + H(+) = thiamine phosphate + diphosphate [RHEA:22328]

Sub-pathway: thiamine diphosphate from thiamine phosphate
Step 1 of 1: thiamine-phosphate kinase (EC 2.7.4.16). Genes: thiL (E8L90_20485, A0A4U2YA55)
  thiamine phosphate + ATP = thiamine diphosphate + ADP [RHEA:15913]

Not placed at a step:
Member: glycine oxidase (EC 1.4.3.19). Genes: thiO (E8L90_18500, A0A4U2Y9B7)
  glycine + O2 + H2O = glyoxylate + H2O2 + NH4(+) [RHEA:11532]
Member: tRNA uracil 4-sulfurtransferase (EC 2.8.1.4). Genes: thiI (E8L90_02610, A0A4U2Y314)
  [ThiI sulfur-carrier protein]-S-sulfanyl-L-cysteine + a uridine in tRNA + 2 reduced [2Fe-2S]-[ferredoxin] + ATP + H(+) = [ThiI sulfur-carrier protein]-L-cysteine + a 4-thiouridine in tRNA + 2 oxidized [2Fe-2S]-[ferredoxin] + AMP + diphosphate [RHEA:24176]
  [ThiS sulfur-carrier protein]-C-terminal Gly-Gly-AMP + S-sulfanyl-L-cysteinyl-[cysteine desulfurase] + AH2 = [ThiS sulfur-carrier protein]-C-terminal-Gly-aminoethanethioate + L-cysteinyl-[cysteine desulfurase] + A + AMP + 2 H(+) [RHEA:43340]
Member: phosphomethylpyrimidine synthase (EC 4.1.99.17). Genes: thiC (E8L90_05125, A0A4U2Y362)
  5-amino-1-(5-phospho-beta-D-ribosyl)imidazole + S-adenosyl-L-methionine = 4-amino-2-methyl-5-(phosphooxymethyl)pyrimidine + CO + 5'-deoxyadenosine + formate + L-methionine + 3 H(+) [RHEA:24840]
Member: thiazole synthase (EC 2.8.1.10). Genes: thiG (E8L90_07860, A0A4U2Y5I7)
  [ThiS sulfur-carrier protein]-C-terminal-Gly-aminoethanethioate + 2-iminoacetate + 1-deoxy-D-xylulose 5-phosphate = [ThiS sulfur-carrier protein]-C-terminal Gly-Gly + 2-[(2R,5Z)-2-carboxy-4-methylthiazol-5(2H)-ylidene]ethyl phosphate + 2 H2O + H(+) [RHEA:26297]
Member: aminopyrimidine aminohydrolase (EC 3.5.99.2). Genes: tenA (E8L90_07870, A0A4U2Y4J3)
  4-amino-5-aminomethyl-2-methylpyrimidine + H2O = 4-amino-5-hydroxymethyl-2-methylpyrimidine + NH4(+) [RHEA:31799]
  thiamine + H2O = 5-(2-hydroxyethyl)-4-methylthiazole + 4-amino-5-hydroxymethyl-2-methylpyrimidine + H(+) [RHEA:17509]

Pathway: thiamine diphosphate biosynthesis (cofactor biosynthesis) in Brevibacillus antibioticus.
